XMP biosynthesis via de novo pathway in Reinekea marinisedimentorum

Class: Purine metabolism. Proteins placed by automatic annotation (unreviewed entries).

Sub-pathway: XMP from IMP
Step 1 of 1: IMP dehydrogenase (EC 1.1.1.205). Genes: guaB (BCF53_104105, A0A4R3I853)
  IMP + NAD(+) + H2O = XMP + NADH + H(+) [RHEA:11708]
